N-acetylmuramate degradation in Fluviicola taffensis DSM 16823

Class: Amino-sugar metabolism. Proteins placed by automatic annotation (unreviewed entries).

Member: N-acetylmuramic acid 6-phosphate etherase (EC 4.2.1.126). Genes: murQ (Fluta_3269, F2IA65)
  N-acetyl-D-muramate 6-phosphate + H2O = N-acetyl-D-glucosamine 6-phosphate + (R)-lactate [RHEA:26410]
